One subsystem of EMBL GEMs Puniceibacterium sediminis DSM 29052, a genome-scale metabolic model of Puniceibacterium sediminis DSM 29052: 21 reactions and 28 genes.
The model file names no subsystems; reactions are grouped by the subsystem or pathway that their identifiers have in BiGG, VMH, KEGG or MetaCyc, so a group may be only a fragment of its pathway.

1. 3-deoxy-D-arabino-heptulosonate 7-phosphate synthetase, EC 2.5.1.54
   D-Erythrose 4-phosphate + H2O + Phosphoenolpyruvate -> 2-Dehydro-3-deoxy-D-arabino-heptonate 7-phosphate + Phosphate  (cytosol)
   Genes: WP_089270572.1

2. 3-dehydroquinate synthase, EC 4.2.3.4
   2-Dehydro-3-deoxy-D-arabino-heptonate 7-phosphate -> 3-Dehydroquinate + Phosphate  (cytosol)
   Genes: WP_089271216.1

3. 3-dehydroquinate dehydratase, irreversible, EC 4.2.1.10
   3-Dehydroquinate -> 3-Dehydroshikimate + H2O  (cytosol)
   Genes: WP_089269622.1

4. Shikimate dehydrogenase, EC 1.1.1.282
   3-Dehydroshikimate + H+ + NADPH <-> NADP+ + Shikimate  (cytosol)
   Genes: WP_089269388.1 or WP_089270708.1 or WP_089273587.1

5. Shikimate kinase, EC 2.7.1.71
   ATP + Shikimate -> ADP + H+ + Shikimate 5-phosphate  (cytosol)
   Genes: WP_089271214.1

6. 3-phosphoshikimate 1-carboxyvinyltransferase, EC 2.5.1.19
   Phosphoenolpyruvate + Shikimate 5-phosphate <-> 5-O-(1-Carboxyvinyl)-3-phosphoshikimate + Phosphate  (cytosol)
   Genes: WP_089269114.1

7. Chorismate synthase, EC 4.2.3.5
   5-O-(1-Carboxyvinyl)-3-phosphoshikimate -> Chorismate + Phosphate  (cytosol)
   Genes: WP_089270214.1

8. Anthranilate synthase, EC 4.1.3.27
   Chorismate + L-Glutamine -> Anthranilate + L-Glutamate + H+ + Pyruvate  (cytosol)
   Genes: WP_089269671.1 and WP_089271048.1

9. Anthranilate phosphoribosyltransferase, EC 2.4.2.18
   Anthranilate + 5-Phospho-alpha-D-ribose 1-diphosphate -> Diphosphate + N-(5-Phospho-D-ribosyl)anthranilate  (cytosol)
   Genes: WP_089269672.1 or WP_089270325.1

10. Phosphoribosylanthranilate isomerase (irreversible), EC 5.3.1.24
   N-(5-Phospho-D-ribosyl)anthranilate -> 1-(2-Carboxyphenylamino)-1-deoxy-D-ribulose 5-phosphate  (cytosol)
   Genes: WP_089269121.1

11. Indole-3-glycerol-phosphate synthase, EC 4.1.1.48
   1-(2-Carboxyphenylamino)-1-deoxy-D-ribulose 5-phosphate + H+ -> C'-(3-Indolyl)-glycerol 3-phosphate + CO2 + H2O  (cytosol)
   Genes: WP_089269674.1

12. Tryptophan synthase (indoleglycerol phosphate), EC 4.2.1.20
   C'-(3-Indolyl)-glycerol 3-phosphate + L-Serine -> Glyceraldehyde 3-phosphate + H2O + L-Tryptophan  (cytosol)
   Genes: WP_089271565.1 and WP_089271583.1

13. Tryptophan synthase (indoleglycerol phosphate), EC 4.2.1.20
   C'-(3-Indolyl)-glycerol 3-phosphate -> Glyceraldehyde 3-phosphate + Indole  (cytosol)
   Genes: WP_089271565.1

14. Tryptophan synthase (indole), EC 4.2.1.20
   Indole + L-Serine -> H2O + L-Tryptophan  (cytosol)
   Genes: WP_089271583.1

15. Phenylalanine transaminase, EC 2.6.1.9
   2-Oxoglutarate + L-Phenylalanine <-> L-Glutamate + Phenylpyruvate  (cytosol)
   Genes: WP_089268666.1 or WP_089269205.1 or WP_089269455.1 or WP_089269512.1 or WP_089270185.1 or WP_089271052.1 or WP_089272491.1 or WP_089272856.1 or WP_089273382.1

16. Tyrosine transaminase, EC 2.6.1.1, 2.6.1.5, 2.6.1.57
   2-Oxoglutarate + L-Tyrosine <-> 3-(4-Hydroxyphenyl)pyruvate + L-Glutamate  (cytosol)
   Genes: WP_089268666.1 or WP_089269455.1 or WP_089269512.1 or WP_089271052.1 or WP_089272491.1 or WP_089272856.1

17. Indolepyruvate ferredoxin oxidoreductase (phenylpyvurate)
   CoA + Phenylpyruvate + Ferredoxin (oxidized form 4:2) <-> CO2 + H+ + Phenylacetyl-CoA + Ferredoxin (reduced form 4:2)  (cytosol)

18. Chorismate mutase, EC 5.4.99.5
   Chorismate -> Prephenate  (cytosol)

19. Prephenate dehydrogenase, EC 1.3.1.12
   NAD+ + Prephenate -> 3-(4-Hydroxyphenyl)pyruvate + CO2 + NADH  (cytosol)
   Genes: WP_089269114.1 or WP_089269456.1

20. Prephenate dehydratase, EC 4.2.1.91
   H+ + Prephenate -> CO2 + H2O + Phenylpyruvate  (cytosol)
   Genes: WP_089271771.1

21. Quinate dehydrogenase, EC 1.1.1.282
   NAD+ + Quinate <-> 3-Dehydroquinate + 2 H+ + NADH  (cytosol)
   Genes: WP_089273587.1

Subsystem: Tyrosine, Tryptophan, and Phenylalanine Metabolism